# Tap1
Organism: Mus musculus (translated from human by orthology)
Modification: phosphorylation
Evidence: text mining, prediction, high-throughput screens or automatic expansion of pathway diagrams; not curated as such by hand; the effect may be indirect
Protein name: Antigen peptide transporter 1

Proteins and sites reported downstream:
1. Cdk1: Tyr15 [REACH; PMID 19377277]